Lipoic acid metabolism - Polynucleobacter antarcticus
KEGG pathway pani00785
Organism: Polynucleobacter antarcticus (Prokaryotes > Bacteria > Betaproteobacteria > Polynucleobacter)
Derived from the reference map by orthology, which does not show that the pathway is active here.
Only part of this genome's gene assignments is listed here.
Class: Metabolism > Metabolism of cofactors and vitamins

## Pyruvate oxidation, pyruvate => acetyl-CoA (module M00307, complete in this genome)
1. Pyruvate + Thiamin diphosphate => 2-(alpha-Hydroxyethyl)thiamine diphosphate. Pyruvate + Thiamin diphosphate <=> 2-(alpha-Hydroxyethyl)thiamine diphosphate + CO2 (R00014, EC 1.2.4.1). Catalysed by pyruvate dehydrogenase E1 component: aceE (DCO16_05005).
2. 2-(alpha-Hydroxyethyl)thiamine diphosphate + Enzyme N6-(lipoyl)lysine <=> [Dihydrolipoyllysine-residue acetyltransferase] S-acetyldihydrolipoyllysine + Thiamin diphosphate (R03270, EC 1.2.4.1). Catalysed by pyruvate dehydrogenase E1 component: aceE.
3. [Dihydrolipoyllysine-residue acetyltransferase] S-acetyldihydrolipoyllysine => Acetyl-CoA + Enzyme N6-(dihydrolipoyl)lysine. Acetyl-CoA + Enzyme N6-(dihydrolipoyl)lysine <=> CoA + [Dihydrolipoyllysine-residue acetyltransferase] S-acetyldihydrolipoyllysine (R02569, EC 2.3.1.12). Catalysed by pyruvate dehydrogenase E2 component (dihydrolipoyllysine-residue acetyltransferase): aceF (DCO16_05010).
  Alternative to steps 1-3: Pyruvate => Acetyl-CoA. Pyruvate + CoA + NAD+ <=> Acetyl-CoA + CO2 + NADH + H+ (R00209, EC 1.2.1.104). Catalysed by pyruvate dehydrogenase E1 component: aceE; dihydrolipoyl dehydrogenase: lpdA (DCO16_05015), lpdA (DCO16_06455); pyruvate dehydrogenase E2 component (dihydrolipoyllysine-residue acetyltransferase): aceF.
4. Enzyme N6-(dihydrolipoyl)lysine <=> Enzyme N6-(lipoyl)lysine. Enzyme N6-(dihydrolipoyl)lysine + NAD+ <=> Enzyme N6-(lipoyl)lysine + NADH + H+ (R07618, EC 1.8.1.4). Catalysed by dihydrolipoyl dehydrogenase: lpdA.

## Lipoic acid biosynthesis, plants and bacteria, octanoyl-ACP => dihydrolipoyl-E2/H (module M00881, complete in this genome)
1. Octanoyl-[acp] => [Lipoyl-carrier protein E2]-N6-octanoyl-L-lysine. Reaction R12427.
2. [Lipoyl-carrier protein E2]-N6-octanoyl-L-lysine => Enzyme N6-(dihydrolipoyl)lysine. [Lipoyl-carrier protein E2]-N6-octanoyl-L-lysine + [Fe-S] cluster scaffold protein carrying a [4Fe-4S]2+ cluster + 2 S-Adenosyl-L-methionine + 2 Reduced [2Fe-2S] ferredoxin + 8 H+ <=> Enzyme N6-(dihydrolipoyl)lysine + [Fe-S] cluster scaffold protein + 2 Hydrogen sulfide + 4 Fe2+ + 2 L-Methionine + 2 5'-Deoxyadenosine + 2 Oxidized [2Fe-2S] ferredoxin (R12423, EC 2.8.1.8). Catalysed by lipoyl synthase: lipA (DCO16_10535).
3. From the substrate of step 1: Octanoyl-[acp] => [Glycine cleavage system H]-N6-octanoyl-L-lysine. Reaction R12428.
4. [Glycine cleavage system H]-N6-octanoyl-L-lysine => Dihydrolipoylprotein. [Glycine cleavage system H]-N6-octanoyl-L-lysine + [Fe-S] cluster scaffold protein carrying a [4Fe-4S]2+ cluster + 2 S-Adenosyl-L-methionine + 2 Reduced [2Fe-2S] ferredoxin + 8 H+ <=> Dihydrolipoylprotein + [Fe-S] cluster scaffold protein + 2 Hydrogen sulfide + 4 Fe2+ + 2 L-Methionine + 2 5'-Deoxyadenosine + 2 Oxidized [2Fe-2S] ferredoxin (R12424, EC 2.8.1.8). Catalysed by lipoyl synthase: lipA.

## Further reactions
  Dihydrolipoylprotein <=> Lipoylprotein. Dihydrolipoylprotein + NAD+ <=> Lipoylprotein + NADH + H+ (R03815, EC 1.8.1.4). Catalysed by dihydrolipoyl dehydrogenase: lpdA.
  2-Oxoglutarate + Thiamin diphosphate => 3-Carboxy-1-hydroxypropyl-ThPP. 2-Oxoglutarate + Thiamin diphosphate <=> 3-Carboxy-1-hydroxypropyl-ThPP + CO2 (R00621, EC 1.2.4.2). Catalysed by 2-oxoglutarate dehydrogenase E1 component: sucA (DCO16_06465).
  3-Carboxy-1-hydroxypropyl-ThPP + Enzyme N6-(lipoyl)lysine <=> [Dihydrolipoyllysine-residue succinyltransferase] S-succinyldihydrolipoyllysine + Thiamin diphosphate (R03316, EC 1.2.4.2). Catalysed by 2-oxoglutarate dehydrogenase E1 component: sucA.

## Other genes on the map
  gcvH (DCO16_00105): glycine cleavage system H protein [K02437]

## Modules complete in this genome
  Pyruvate oxidation, pyruvate => acetyl-CoA (M00307)
  Lipoic acid biosynthesis, plants and bacteria, octanoyl-ACP => dihydrolipoyl-E2/H (M00881)
